LPS lipid A biosynthesis in Desulfoluna butyratoxydans

Class: Bacterial outer membrane biogenesis. Proteins placed by automatic annotation (unreviewed entries).

Member: UDP-3-O-(3-hydroxymyristoyl)glucosamine N-acyltransferase (EC 2.3.1.191). Genes: lpxD (MSL71_46780, A0A4U8YRQ0)
  a UDP-3-O-[(3R)-3-hydroxyacyl]-alpha-D-glucosamine + a (3R)-hydroxyacyl-[ACP] = a UDP-2-N,3-O-bis[(3R)-3-hydroxyacyl]-alpha-D-glucosamine + holo-[ACP] + H(+) [RHEA:53836]
